AGORA2 Klebsiella oxytoca ERR2221348: Fatty acid synthesis (part 2 of 2)
Organism: Klebsiella oxytoca ERR2221348
119 reactions and 22 genes.
Reactions are grouped by the subsystem they have in other AGORA2 strains.

55. 4-methyl-hexanoyl-ACPmalonyl-[acyl-carrier-protein] C-acyltransferase (decarboxylating) (3OAS4M6), EC 2.3.1.41
   4-methyl-hexanoyl-ACP + proton + Malonyl-[acyl-carrier protein] → 6-methyl-3-oxo-octanoyl-ACP + acyl carrier protein + Carbon dioxide  (cytoplasm)
   Genes: (ERR2221348.contigs.RAST.CDS.4985 or ERR2221348.contigs.RAST.CDS.2340 or ERR2221348.contigs.RAST.CDS.5602) and ERR2221348.contigs.RAST.CDS.2344

56. 6-methyl-3-oxo-octanoyl-ACPNADP+ oxidoreductase (3OAR6M8), EC 1.1.1.100
   6-methyl-3-oxo-octanoyl-ACP + proton + Nicotinamide adenine dinucleotide phosphate - reduced ⇌ 6-methyl-3-hydroxy-octanoyl-ACP + Nicotinamide adenine dinucleotide phosphate  (cytoplasm)
   Genes: ERR2221348.contigs.RAST.CDS.2342 or ERR2221348.contigs.RAST.CDS.1019 or ERR2221348.contigs.RAST.CDS.3957 or ERR2221348.contigs.RAST.CDS.3958 or ERR2221348.contigs.RAST.CDS.621 or ERR2221348.contigs.RAST.CDS.982 or ERR2221348.contigs.RAST.CDS.1149 or ERR2221348.contigs.RAST.CDS.4989 or ERR2221348.contigs.RAST.CDS.4713 or ERR2221348.contigs.RAST.CDS.4258 or ERR2221348.contigs.RAST.CDS.5605

57. 6-methyl-3-hydroxy-octanoyl-ACP hydro-lyase (3HAD6M8), EC 4.2.1.59
   6-methyl-3-hydroxy-octanoyl-ACP → 6-methyl-trans-oct-2-enoyl-ACP + Water  (cytoplasm)

58. 6-methyl-trans-oct-2-enoyl-ACPNAD+ oxidoreductase (A-specific) (EAR6M8x), EC 1.3.1.9
   6-methyl-trans-oct-2-enoyl-ACP + proton + Nicotinamide adenine dinucleotide - reduced → 6-methyl-octanoyl-ACP + Nicotinamide adenine dinucleotide  (cytoplasm)
   Genes: ERR2221348.contigs.RAST.CDS.2763

59. 6-methyl-octanoyl-ACPmalonyl-[acyl-carrier-protein] C-acyltransferase (decarboxylating) (3OAS6M8), EC 2.3.1.41
   6-methyl-octanoyl-ACP + proton + Malonyl-[acyl-carrier protein] → 8-methyl-3-oxo-decanoyl-ACP + acyl carrier protein + Carbon dioxide  (cytoplasm)
   Genes: (ERR2221348.contigs.RAST.CDS.2340 or ERR2221348.contigs.RAST.CDS.5602 or ERR2221348.contigs.RAST.CDS.4985) and ERR2221348.contigs.RAST.CDS.2344

60. 8-methyl-3-oxo-decanoyl-ACPNADP+ oxidoreductase (3OAR8M10), EC 1.1.1.100
   8-methyl-3-oxo-decanoyl-ACP + proton + Nicotinamide adenine dinucleotide phosphate - reduced ⇌ 8-methyl-3-hydroxy-decanoyl-ACP + Nicotinamide adenine dinucleotide phosphate  (cytoplasm)
   Genes: ERR2221348.contigs.RAST.CDS.4989 or ERR2221348.contigs.RAST.CDS.4713 or ERR2221348.contigs.RAST.CDS.4258 or ERR2221348.contigs.RAST.CDS.5605 or ERR2221348.contigs.RAST.CDS.982 or ERR2221348.contigs.RAST.CDS.1149 or ERR2221348.contigs.RAST.CDS.3958 or ERR2221348.contigs.RAST.CDS.621 or ERR2221348.contigs.RAST.CDS.3957 or ERR2221348.contigs.RAST.CDS.2342 or ERR2221348.contigs.RAST.CDS.1019

61. 8-methyl-3-hydroxy-decanoyl-ACP hydro-lyase (3HAD8M10), EC 4.2.1.59
   8-methyl-3-hydroxy-decanoyl-ACP → 8-methyl-trans-dec-2-enoyl-ACP + Water  (cytoplasm)

62. 8-methyl-trans-dec-2-enoyl-ACPNAD+ oxidoreductase (A-specific) (EAR8M10x), EC 1.3.1.9
   8-methyl-trans-dec-2-enoyl-ACP + proton + Nicotinamide adenine dinucleotide - reduced → 8-methyl-decanoyl-ACP + Nicotinamide adenine dinucleotide  (cytoplasm)
   Genes: ERR2221348.contigs.RAST.CDS.2763

63. 8-methyl-decanoyl-ACPmalonyl-[acyl-carrier-protein] C-acyltransferase (decarboxylating) (3OAS8M10), EC 2.3.1.41
   8-methyl-decanoyl-ACP + proton + Malonyl-[acyl-carrier protein] → 10-methyl-3-oxo-dodecanoyl-ACP + acyl carrier protein + Carbon dioxide  (cytoplasm)
   Genes: ERR2221348.contigs.RAST.CDS.2344 and (ERR2221348.contigs.RAST.CDS.4985 or ERR2221348.contigs.RAST.CDS.2340 or ERR2221348.contigs.RAST.CDS.5602)

64. 10-methyl-3-oxo-dodecanoyl-ACPNADP+ oxidoreductase (3OAR10M12), EC 1.1.1.100
   10-methyl-3-oxo-dodecanoyl-ACP + proton + Nicotinamide adenine dinucleotide phosphate - reduced ⇌ 10-methyl-3-hydroxy-dodecanoyl-ACP + Nicotinamide adenine dinucleotide phosphate  (cytoplasm)
   Genes: ERR2221348.contigs.RAST.CDS.5605 or ERR2221348.contigs.RAST.CDS.4258 or ERR2221348.contigs.RAST.CDS.4989 or ERR2221348.contigs.RAST.CDS.4713 or ERR2221348.contigs.RAST.CDS.1149 or ERR2221348.contigs.RAST.CDS.982 or ERR2221348.contigs.RAST.CDS.621 or ERR2221348.contigs.RAST.CDS.3958 or ERR2221348.contigs.RAST.CDS.3957 or ERR2221348.contigs.RAST.CDS.1019 or ERR2221348.contigs.RAST.CDS.2342

65. 10-methyl-3-hydroxy-dodecanoyl-ACP hydro-lyase (3HAD10M12), EC 4.2.1.59
   10-methyl-3-hydroxy-dodecanoyl-ACP → 10-methyl-trans-dodec-2-enoyl-ACP + Water  (cytoplasm)

66. 10-methyl-trans-dodec-2-enoyl-ACPNAD+ oxidoreductase (A-specific) (EAR10M12x), EC 1.3.1.9
   10-methyl-trans-dodec-2-enoyl-ACP + proton + Nicotinamide adenine dinucleotide - reduced → 10-methyl-dodecanoyl-ACP + Nicotinamide adenine dinucleotide  (cytoplasm)
   Genes: ERR2221348.contigs.RAST.CDS.2763

67. 4-methyl-pentanoyl-ACPmalonyl-[acyl-carrier-protein] C-acyltransferase (decarboxylating) (3OAS4M5), EC 2.3.1.41
   4-methyl-pentanoyl-ACP + proton + Malonyl-[acyl-carrier protein] → 6-methyl-3-oxo-heptanoyl-ACP + acyl carrier protein + Carbon dioxide  (cytoplasm)
   Genes: ERR2221348.contigs.RAST.CDS.2344 and (ERR2221348.contigs.RAST.CDS.2340 or ERR2221348.contigs.RAST.CDS.5602 or ERR2221348.contigs.RAST.CDS.4985)

68. 6-methyl-3-oxo-heptanoyl-ACPNADP+ oxidoreductase (3OAR6M7), EC 1.1.1.100
   6-methyl-3-oxo-heptanoyl-ACP + proton + Nicotinamide adenine dinucleotide phosphate - reduced ⇌ 6-methyl-3-hydroxy-heptanoyl-ACP + Nicotinamide adenine dinucleotide phosphate  (cytoplasm)
   Genes: ERR2221348.contigs.RAST.CDS.4258 or ERR2221348.contigs.RAST.CDS.5605 or ERR2221348.contigs.RAST.CDS.4989 or ERR2221348.contigs.RAST.CDS.4713 or ERR2221348.contigs.RAST.CDS.1149 or ERR2221348.contigs.RAST.CDS.982 or ERR2221348.contigs.RAST.CDS.3958 or ERR2221348.contigs.RAST.CDS.621 or ERR2221348.contigs.RAST.CDS.3957 or ERR2221348.contigs.RAST.CDS.1019 or ERR2221348.contigs.RAST.CDS.2342

69. 3-oxoacyl-[acyl-carrier-protein] synthase (n-C6:0) (3OAS60), EC 2.3.1.41
   Butyryl-ACP (n-C4:0ACP) + proton + Malonyl-[acyl-carrier protein] → 3-Oxohexanoyl-[acyl-carrier protein] + acyl carrier protein + Carbon dioxide  (cytoplasm)
   Genes: (ERR2221348.contigs.RAST.CDS.2344 and (ERR2221348.contigs.RAST.CDS.4985 or ERR2221348.contigs.RAST.CDS.5602 or ERR2221348.contigs.RAST.CDS.2340)) or ERR2221348.contigs.RAST.CDS.5271

70. 3-oxoacyl-[acyl-carrier-protein] reductase (n-C6:0) (3OAR60), EC 1.1.1.100
   3-Oxohexanoyl-[acyl-carrier protein] + proton + Nicotinamide adenine dinucleotide phosphate - reduced ⇌ (R)-3-Hydroxyhexanoyl-[acyl-carrier protein] + Nicotinamide adenine dinucleotide phosphate  (cytoplasm)
   Genes: ERR2221348.contigs.RAST.CDS.1019 or ERR2221348.contigs.RAST.CDS.2342 or ERR2221348.contigs.RAST.CDS.3957 or ERR2221348.contigs.RAST.CDS.621 or ERR2221348.contigs.RAST.CDS.3958 or ERR2221348.contigs.RAST.CDS.1149 or ERR2221348.contigs.RAST.CDS.982 or ERR2221348.contigs.RAST.CDS.5605 or ERR2221348.contigs.RAST.CDS.4258 or ERR2221348.contigs.RAST.CDS.4989 or ERR2221348.contigs.RAST.CDS.4713

71. 6-methyl-heptanoyl-ACPmalonyl-[acyl-carrier-protein] C-acyltransferase (decarboxylating) (3OAS6M7), EC 2.3.1.41
   6-methyl-heptanoyl-ACP + proton + Malonyl-[acyl-carrier protein] → 8-methyl-3-oxo-nonanoyl-ACP + acyl carrier protein + Carbon dioxide  (cytoplasm)
   Genes: ERR2221348.contigs.RAST.CDS.2344 and (ERR2221348.contigs.RAST.CDS.5602 or ERR2221348.contigs.RAST.CDS.2340 or ERR2221348.contigs.RAST.CDS.4985)

72. 8-methyl-3-oxo-nonanoyl-ACPNADP+ oxidoreductase (3OAR8M9), EC 1.1.1.100
   8-methyl-3-oxo-nonanoyl-ACP + proton + Nicotinamide adenine dinucleotide phosphate - reduced ⇌ 8-methyl-3-hydroxy-nonanoyl-ACP + Nicotinamide adenine dinucleotide phosphate  (cytoplasm)
   Genes: ERR2221348.contigs.RAST.CDS.2342 or ERR2221348.contigs.RAST.CDS.1019 or ERR2221348.contigs.RAST.CDS.3957 or ERR2221348.contigs.RAST.CDS.3958 or ERR2221348.contigs.RAST.CDS.621 or ERR2221348.contigs.RAST.CDS.982 or ERR2221348.contigs.RAST.CDS.1149 or ERR2221348.contigs.RAST.CDS.4989 or ERR2221348.contigs.RAST.CDS.4713 or ERR2221348.contigs.RAST.CDS.5605 or ERR2221348.contigs.RAST.CDS.4258

73. 3-oxoacyl-[acyl-carrier-protein] synthase (n-C8:0) (3OAS80), EC 2.3.1.41
   proton + Hexanoyl-ACP (n-C6:0ACP) + Malonyl-[acyl-carrier protein] → 3-Oxooctanoyl-[acyl-carrier protein] + acyl carrier protein + Carbon dioxide  (cytoplasm)
   Genes: ((ERR2221348.contigs.RAST.CDS.4985 or ERR2221348.contigs.RAST.CDS.2340 or ERR2221348.contigs.RAST.CDS.5602) and ERR2221348.contigs.RAST.CDS.2344) or ERR2221348.contigs.RAST.CDS.5271

74. 3-oxoacyl-[acyl-carrier-protein] reductase (n-C8:0) (3OAR80), EC 1.1.1.100
   3-Oxooctanoyl-[acyl-carrier protein] + proton + Nicotinamide adenine dinucleotide phosphate - reduced ⇌ (R)-3-Hydroxyoctanoyl-[acyl-carrier protein] + Nicotinamide adenine dinucleotide phosphate  (cytoplasm)
   Genes: ERR2221348.contigs.RAST.CDS.3958 or ERR2221348.contigs.RAST.CDS.621 or ERR2221348.contigs.RAST.CDS.982 or ERR2221348.contigs.RAST.CDS.1149 or ERR2221348.contigs.RAST.CDS.4713 or ERR2221348.contigs.RAST.CDS.4989 or ERR2221348.contigs.RAST.CDS.4258 or ERR2221348.contigs.RAST.CDS.5605 or ERR2221348.contigs.RAST.CDS.2342 or ERR2221348.contigs.RAST.CDS.1019 or ERR2221348.contigs.RAST.CDS.3957

75. 8-methyl-nonanoyl-ACPmalonyl-[acyl-carrier-protein] C-acyltransferase (decarboxylating) (3OAS8M9), EC 2.3.1.41
   8-methyl-nonanoyl-ACP + proton + Malonyl-[acyl-carrier protein] → 10-methyl-3-oxo-undecanoyl-ACP + acyl carrier protein + Carbon dioxide  (cytoplasm)
   Genes: (ERR2221348.contigs.RAST.CDS.4985 or ERR2221348.contigs.RAST.CDS.2340 or ERR2221348.contigs.RAST.CDS.5602) and ERR2221348.contigs.RAST.CDS.2344

76. 10-methyl-3-oxo-undecanoyl-ACPNADP+ oxidoreductase (3OAR10M11), EC 1.1.1.100
   10-methyl-3-oxo-undecanoyl-ACP + proton + Nicotinamide adenine dinucleotide phosphate - reduced ⇌ 10-methyl-3-hydroxy-undecanoyl-ACP + Nicotinamide adenine dinucleotide phosphate  (cytoplasm)
   Genes: ERR2221348.contigs.RAST.CDS.4989 or ERR2221348.contigs.RAST.CDS.4713 or ERR2221348.contigs.RAST.CDS.4258 or ERR2221348.contigs.RAST.CDS.5605 or ERR2221348.contigs.RAST.CDS.982 or ERR2221348.contigs.RAST.CDS.1149 or ERR2221348.contigs.RAST.CDS.3958 or ERR2221348.contigs.RAST.CDS.621 or ERR2221348.contigs.RAST.CDS.3957 or ERR2221348.contigs.RAST.CDS.2342 or ERR2221348.contigs.RAST.CDS.1019

77. beta-ketoacyl-ACP synthase (KAS14), EC 2.3.1.41
   Acetyl-ACP + proton + Malonyl-[acyl-carrier protein] → acyl carrier protein + Acetoacetyl-ACP + Carbon dioxide  (cytoplasm)
   Genes: ((ERR2221348.contigs.RAST.CDS.2340 or ERR2221348.contigs.RAST.CDS.5602 or ERR2221348.contigs.RAST.CDS.4985) and ERR2221348.contigs.RAST.CDS.2344) or ERR2221348.contigs.RAST.CDS.5271

78. 3-oxoacyl-[acyl-carrier-protein] reductase (n-C4:0) (3OAR40), EC 1.1.1.100
   Acetoacetyl-ACP + proton + Nicotinamide adenine dinucleotide phosphate - reduced ⇌ (3R)-3-Hydroxyacyl-[acyl-carrier protein] + Nicotinamide adenine dinucleotide phosphate  (cytoplasm)
   Genes: ERR2221348.contigs.RAST.CDS.3957 or ERR2221348.contigs.RAST.CDS.1019 or ERR2221348.contigs.RAST.CDS.2342 or ERR2221348.contigs.RAST.CDS.4258 or ERR2221348.contigs.RAST.CDS.5605 or ERR2221348.contigs.RAST.CDS.4713 or ERR2221348.contigs.RAST.CDS.4989 or ERR2221348.contigs.RAST.CDS.1149 or ERR2221348.contigs.RAST.CDS.982 or ERR2221348.contigs.RAST.CDS.3958 or ERR2221348.contigs.RAST.CDS.621

79. 10-methyl-trans-undec-2-enoyl-ACPNAD+ oxidoreductase (A-specific) (EAR10M11x), EC 1.3.1.9
   10-methyl-trans-undec-2-enoyl-ACP + proton + Nicotinamide adenine dinucleotide - reduced → 10-methyl-undecanoyl-ACP + Nicotinamide adenine dinucleotide  (cytoplasm)
   Genes: ERR2221348.contigs.RAST.CDS.2763

80. enoyl-[acyl-carrier-protein] reductase (NADH) (n-C12:0) (EAR120x), EC 1.3.1.9
   proton + Nicotinamide adenine dinucleotide - reduced + trans-Dodec-2-enoyl-[acyl-carrier protein] → Dodecanoyl-ACP (n-C12:0ACP) + Nicotinamide adenine dinucleotide  (cytoplasm)
   Genes: ERR2221348.contigs.RAST.CDS.2763

81. 12-methyl-trans-tridec-2-enoyl-ACPNAD+ oxidoreductase (A-specific) (EAR12M13x), EC 1.3.1.9
   12-methyl-trans-tridec-2-enoyl-ACP + proton + Nicotinamide adenine dinucleotide - reduced → 12-methyl-tridecanoyl-ACP + Nicotinamide adenine dinucleotide  (cytoplasm)
   Genes: ERR2221348.contigs.RAST.CDS.2763

82. enoyl-[acyl-carrier-protein] reductase (NADH) (n-C14:0) (EAR140x), EC 1.3.1.9
   proton + Nicotinamide adenine dinucleotide - reduced + trans-Tetradec-2-enoyl-[acyl-carrier protein] → Myristoyl-ACP (n-C14:0ACP) + Nicotinamide adenine dinucleotide  (cytoplasm)
   Genes: ERR2221348.contigs.RAST.CDS.2763

83. 14-methyl-trans-pentadec-2-enoyl-ACPNAD+ oxidoreductase (A-specific) (EAR14M15x), EC 1.3.1.9
   14-methyl-trans-pentadec-2-enoyl-ACP + proton + Nicotinamide adenine dinucleotide - reduced → 14-methyl-pentadecanoyl-ACP + Nicotinamide adenine dinucleotide  (cytoplasm)
   Genes: ERR2221348.contigs.RAST.CDS.2763

84. enoyl-[acyl-carrier-protein] reductase (NADH) (n-C16:0) (EAR160x), EC 1.3.1.9
   proton + Nicotinamide adenine dinucleotide - reduced + trans-Hexadec-2-enoyl-[acyl-carrier protein] → Nicotinamide adenine dinucleotide + Palmitoyl-ACP (n-C16:0ACP)  (cytoplasm)
   Genes: ERR2221348.contigs.RAST.CDS.2763

85. enoyl-[acyl-carrier-protein] reductase (NADH) (n-C18:0) (EAR180x), EC 1.3.1.9
   proton + Nicotinamide adenine dinucleotide - reduced + trans-octadec-2-enoyl-[acyl-carrier protein] → Nicotinamide adenine dinucleotide + Octadecanoyl-ACP (n-C18:0ACP)  (cytoplasm)
   Genes: ERR2221348.contigs.RAST.CDS.2763

86. enoyl-[acyl-carrier-protein] reductase (NADH) (n-C4:0) (EAR40x), EC 1.3.1.9
   But-2-enoyl-[acyl-carrier protein] + proton + Nicotinamide adenine dinucleotide - reduced → Butyryl-ACP (n-C4:0ACP) + Nicotinamide adenine dinucleotide  (cytoplasm)
   Genes: ERR2221348.contigs.RAST.CDS.2763

87. 4-methyl-trans-pent-2-enoyl-ACPNAD+ oxidoreductase (A-specific) (EAR4M5x), EC 1.3.1.9
   4-methyl-trans-pent-2-enoyl-ACP + proton + Nicotinamide adenine dinucleotide - reduced → 4-methyl-pentanoyl-ACP + Nicotinamide adenine dinucleotide  (cytoplasm)
   Genes: ERR2221348.contigs.RAST.CDS.2763

88. enoyl-[acyl-carrier-protein] reductase (NADH) (n-C6:0) (EAR60x), EC 1.3.1.9
   proton + Nicotinamide adenine dinucleotide - reduced + trans-Hex-2-enoyl-[acyl-carrier protein] → Hexanoyl-ACP (n-C6:0ACP) + Nicotinamide adenine dinucleotide  (cytoplasm)
   Genes: ERR2221348.contigs.RAST.CDS.2763

89. 6-methyl-trans-hept-2-enoyl-ACPNAD+ oxidoreductase (A-specific) (EAR6M7x), EC 1.3.1.9
   6-methyl-trans-hept-2-enoyl-ACP + proton + Nicotinamide adenine dinucleotide - reduced → 6-methyl-heptanoyl-ACP + Nicotinamide adenine dinucleotide  (cytoplasm)
   Genes: ERR2221348.contigs.RAST.CDS.2763

90. enoyl-[acyl-carrier-protein] reductase (NADH) (n-C8:0) (EAR80x), EC 1.3.1.9
   proton + Nicotinamide adenine dinucleotide - reduced + trans-Oct-2-enoyl-[acyl-carrier protein] → Nicotinamide adenine dinucleotide + Octanoyl-ACP (n-C8:0ACP)  (cytoplasm)
   Genes: ERR2221348.contigs.RAST.CDS.2763

91. 8-methyl-trans-non-2-enoyl-ACPNAD+ oxidoreductase (A-specific) (EAR8M9x), EC 1.3.1.9
   8-methyl-trans-non-2-enoyl-ACP + proton + Nicotinamide adenine dinucleotide - reduced → 8-methyl-nonanoyl-ACP + Nicotinamide adenine dinucleotide  (cytoplasm)
   Genes: ERR2221348.contigs.RAST.CDS.2763

92. 3-hydroxyacyl-CoA dehydratase (3-hydroxyisobutyryl-CoA) (ECOAH12), EC 4.2.1.17
   2-Methylprop-2-enoyl-CoA + Water → (S)-3-Hydroxyisobutyryl-CoA  (cytoplasm)
   Genes: ERR2221348.contigs.RAST.CDS.1125 or ERR2221348.contigs.RAST.CDS.5261

93. 2-Methylprop-2-enoyl-CoA (2-Methylbut-2-enoyl-CoA) (ECOAH9), EC 4.2.1.17
   2-methylcrotonoyl-CoA(4-) + Water ⇌ (2S,3S)-3-hydroxy-2-methylbutanoyl-CoA(4-)  (cytoplasm)
   Genes: ERR2221348.contigs.RAST.CDS.1125 or ERR2221348.contigs.RAST.CDS.5261

94. 3-hydroxyacyl-CoA dehydrogenase (2-Methylacetoacetyl-CoA) (HACD9), EC 1.1.1.35
   (2S,3S)-3-hydroxy-2-methylbutanoyl-CoA(4-) + Nicotinamide adenine dinucleotide ⇌ 2-methylacetoacetyl-CoA(4-) + proton + Nicotinamide adenine dinucleotide - reduced  (cytoplasm)
   Genes: (ERR2221348.contigs.RAST.CDS.1125 or ERR2221348.contigs.RAST.CDS.5261) and unknown gene

95. Fatty-Acid- Coenzyme A Ligase (Tetradecanoate) (FACOAL140i), EC 6.2.1.3
   ATP + Coenzyme A + tetradecanoate (n-C14:0) → AMP + Diphosphate + Tetradecanoyl-CoA (n-C14:0CoA)  (cytoplasm)
   Genes: ERR2221348.contigs.RAST.CDS.3547 or ERR2221348.contigs.RAST.CDS.1021 or ERR2221348.contigs.RAST.CDS.3700

96. C160 Fatty Acid Activation (FACOAL160i), EC 6.2.1.3
   ATP + Coenzyme A + Hexadecanoate (n-C16:0) → AMP + Palmitoyl-CoA (n-C16:0CoA) + Diphosphate  (cytoplasm)
   Genes: ERR2221348.contigs.RAST.CDS.3700 or ERR2221348.contigs.RAST.CDS.1021 or ERR2221348.contigs.RAST.CDS.3547

97. Fatty-Acid- Coenzyme A Ligase (Hexadecenoate) (FACOAL161)
   ATP + Coenzyme A + Hexadecenoate (n-C16:1) ⇌ AMP + Hexadecenoyl-CoA (n-C16:1CoA) + Diphosphate  (cytoplasm)
   Genes: ERR2221348.contigs.RAST.CDS.1021 or ERR2221348.contigs.RAST.CDS.3547 or ERR2221348.contigs.RAST.CDS.3700

98. C180 Fatty Acid Activation (FACOAL180i), EC 6.2.1.3
   ATP + Coenzyme A + octadecanoate (n-C18:0) → AMP + Diphosphate + Stearoyl-CoA (n-C18:0CoA)  (cytoplasm)
   Genes: ERR2221348.contigs.RAST.CDS.3700 or ERR2221348.contigs.RAST.CDS.1021 or ERR2221348.contigs.RAST.CDS.3547

99. C181 Fatty Acid Activation (FACOAL181i), EC 6.2.1.3
   ATP + Coenzyme A + octadecenoate (n-C18:1) → AMP + Octadecenoyl-CoA (n-C18:1CoA) + Diphosphate  (cytoplasm)
   Genes: ERR2221348.contigs.RAST.CDS.3547 or ERR2221348.contigs.RAST.CDS.1021 or ERR2221348.contigs.RAST.CDS.3700

100. fatty-acid--CoA ligase (ANTEISO15) (FACOALAI15), EC 6.2.1.3
   ATP + Coenzyme A + Fatty acid (Anteiso-C15:0) ⇌ fa4coa,Anteiso-C15:0 CoA Anteisopentadecanoyl-CoA + AMP + Diphosphate  (cytoplasm)
   Genes: ERR2221348.contigs.RAST.CDS.3700 or ERR2221348.contigs.RAST.CDS.3547 or ERR2221348.contigs.RAST.CDS.1021

101. fatty-acid--CoA ligase (ANTEISO17) (FACOALAI17), EC 6.2.1.3
   ATP + Coenzyme A + Fatty acid (Anteiso-C17:0) ⇌ fa12coa,Anteiso-C17:0 CoA Anteisoheptadecanoyl-CoA + AMP + Diphosphate  (cytoplasm)
   Genes: ERR2221348.contigs.RAST.CDS.3700 or ERR2221348.contigs.RAST.CDS.3547 or ERR2221348.contigs.RAST.CDS.1021

102. fatty-acid--CoA ligase (ISO14) (FACOALI14), EC 6.2.1.3
   ATP + Coenzyme A + Fatty acid (Iso-C14:0) ⇌ AMP + fa1coa,Iso-C14:0 CoA Isotetradecanoyl-CoA + Diphosphate  (cytoplasm)
   Genes: ERR2221348.contigs.RAST.CDS.3700 or ERR2221348.contigs.RAST.CDS.3547 or ERR2221348.contigs.RAST.CDS.1021

103. fatty-acid--CoA ligase (ISO15) (FACOALI15), EC 6.2.1.3
   ATP + Coenzyme A + Fatty acid (Iso-C15:0) ⇌ AMP + fa3coa,Iso-C15:0 CoA Isopentadecanoyl-CoA + Diphosphate  (cytoplasm)
   Genes: ERR2221348.contigs.RAST.CDS.3700 or ERR2221348.contigs.RAST.CDS.3547 or ERR2221348.contigs.RAST.CDS.1021

104. fatty-acid--CoA ligase (ISO16) (FACOALI16), EC 6.2.1.3
   ATP + Coenzyme A + Fatty acid (iso-C16:0) ⇌ AMP + fa6coa,Iso-C16:0 CoA Isohexadecanoyl-CoA + Diphosphate  (cytoplasm)
   Genes: ERR2221348.contigs.RAST.CDS.3700 or ERR2221348.contigs.RAST.CDS.3547 or ERR2221348.contigs.RAST.CDS.1021

105. fatty-acid--CoA ligase (ISO17) (FACOALI17), EC 6.2.1.3
   ATP + Coenzyme A + Fatty acid (Iso-C17:0) ⇌ AMP + fa11coa, Iso-C17:0 CoA Isoheptadecanoyl-CoA + Diphosphate  (cytoplasm)
   Genes: ERR2221348.contigs.RAST.CDS.3547 or ERR2221348.contigs.RAST.CDS.1021 or ERR2221348.contigs.RAST.CDS.3700

106. 3-hydroxyacyl-CoA dehydrogenase (acetoacetyl-CoA) (HACD1), EC 1.1.1.35
   Acetoacetyl-CoA + proton + Nicotinamide adenine dinucleotide - reduced ⇌ (S)-3-hydroxybutanoyl-CoA(4-) + Nicotinamide adenine dinucleotide  (cytoplasm)
   Genes: unknown gene and (ERR2221348.contigs.RAST.CDS.5261 or ERR2221348.contigs.RAST.CDS.1125)

107. 3-hydroxyacyl-CoA dehydratase (3-hydroxybutanoyl-CoA) (ECOAH1), EC 4.2.1.17
   (S)-3-hydroxybutanoyl-CoA(4-) ⇌ crotonoyl-CoA(4-) + Water  (cytoplasm)
   Genes: ERR2221348.contigs.RAST.CDS.1125 or ERR2221348.contigs.RAST.CDS.5261

108. 3-hydroxyacyl-CoA dehydrogenase (3-oxohexanoyl-CoA) (HACD2), EC 1.1.1.35
   3-Oxohexanoyl-CoA + proton + Nicotinamide adenine dinucleotide - reduced ⇌ (S)-3-Hydroxyhexanoyl-CoA + Nicotinamide adenine dinucleotide  (cytoplasm)
   Genes: unknown gene and (ERR2221348.contigs.RAST.CDS.1125 or ERR2221348.contigs.RAST.CDS.5261)

109. 3-hydroxyacyl-CoA dehydrogenase (3-oxooctanoyl-CoA) (HACD3), EC 1.1.1.35
   3-Oxooctanoyl-CoA + proton + Nicotinamide adenine dinucleotide - reduced ⇌ (S)-3-Hydroxyoctanoyl-CoA + Nicotinamide adenine dinucleotide  (cytoplasm)
   Genes: unknown gene and (ERR2221348.contigs.RAST.CDS.1125 or ERR2221348.contigs.RAST.CDS.5261)

110. 3-hydroxyacyl-CoA dehydratase (3-hydroxyoctanoyl-CoA) (ECOAH3), EC 4.2.1.17
   (S)-3-Hydroxyoctanoyl-CoA ⇌ Water + trans-Oct-2-enoyl-CoA  (cytoplasm)
   Genes: ERR2221348.contigs.RAST.CDS.1125 or ERR2221348.contigs.RAST.CDS.5261

111. 3-hydroxyacyl-CoA dehydrogenase (3-oxodecanoyl-CoA) (HACD4), EC 1.1.1.35
   3-Oxodecanoyl-CoA + proton + Nicotinamide adenine dinucleotide - reduced ⇌ (S)-3-Hydroxydecanoyl-CoA + Nicotinamide adenine dinucleotide  (cytoplasm)
   Genes: unknown gene and (ERR2221348.contigs.RAST.CDS.1125 or ERR2221348.contigs.RAST.CDS.5261)

112. 3-hydroxyacyl-CoA dehydratase (3-hydroxydecanoyl-CoA) (ECOAH4), EC 4.2.1.17
   (S)-3-Hydroxydecanoyl-CoA ⇌ trans-Dec-2-enoyl-CoA + Water  (cytoplasm)
   Genes: ERR2221348.contigs.RAST.CDS.5261 or ERR2221348.contigs.RAST.CDS.1125

113. 3-hydroxyacyl-CoA dehydrogenase (3-oxododecanoyl-CoA) (HACD5), EC 1.1.1.35
   3-Oxododecanoyl-CoA + proton + Nicotinamide adenine dinucleotide - reduced ⇌ (S)-3-Hydroxydodecanoyl-CoA + Nicotinamide adenine dinucleotide  (cytoplasm)
   Genes: unknown gene and (ERR2221348.contigs.RAST.CDS.5261 or ERR2221348.contigs.RAST.CDS.1125)

114. 3-hydroxyacyl-CoA dehydratase (3-hydroxydodecanoyl-CoA) (ECOAH5), EC 4.2.1.17
   (S)-3-Hydroxydodecanoyl-CoA ⇌ trans-Dodec-2-enoyl-CoA + Water  (cytoplasm)
   Genes: ERR2221348.contigs.RAST.CDS.5261 or ERR2221348.contigs.RAST.CDS.1125

115. 3-hydroxyacyl-CoA dehydrogenase (3-oxotetradecanoyl-CoA) (HACD6), EC 1.1.1.35
   3-Oxotetradecanoyl-CoA + proton + Nicotinamide adenine dinucleotide - reduced ⇌ (S)-3-Hydroxytetradecanoyl-CoA + Nicotinamide adenine dinucleotide  (cytoplasm)
   Genes: (ERR2221348.contigs.RAST.CDS.5261 or ERR2221348.contigs.RAST.CDS.1125) and unknown gene

116. 3-hydroxyacyl-CoA dehydratase (3-hydroxytetradecanoyl-CoA) (ECOAH6), EC 4.2.1.17
   (S)-3-Hydroxytetradecanoyl-CoA ⇌ Water + trans-Tetradec-2-enoyl-CoA  (cytoplasm)
   Genes: ERR2221348.contigs.RAST.CDS.5261 or ERR2221348.contigs.RAST.CDS.1125

117. 3-hydroxyacyl-CoA dehydrogenase (3-oxohexadecanoyl-CoA) (HACD7), EC 1.1.1.35
   3-oxopalmitoyl-CoA(4-) + proton + Nicotinamide adenine dinucleotide - reduced ⇌ (S)-3-Hydroxyhexadecanoyl-CoA + Nicotinamide adenine dinucleotide  (cytoplasm)
   Genes: (ERR2221348.contigs.RAST.CDS.5261 or ERR2221348.contigs.RAST.CDS.1125) and unknown gene

118. 3-hydroxyacyl-CoA dehydratase (3-hydroxyhexadecanoyl-CoA) (ECOAH7), EC 4.2.1.17
   (S)-3-Hydroxyhexadecanoyl-CoA ⇌ Water + trans-Hexadec-2-enoyl-CoA  (cytoplasm)
   Genes: ERR2221348.contigs.RAST.CDS.5261 or ERR2221348.contigs.RAST.CDS.1125

119. 3-hydroxyadipyl-CoA dehydrogenase (NADH) (HADPCOADH3), EC 1.1.1.35
   (3S)-3-Hydroxyadipyl-CoA + Nicotinamide adenine dinucleotide → proton + Nicotinamide adenine dinucleotide - reduced + 3-Oxoadipyl-CoA  (cytoplasm)
   Genes: (ERR2221348.contigs.RAST.CDS.5261 or ERR2221348.contigs.RAST.CDS.1125) and unknown gene